A KEGG organism pathway
Organism: Camponotus floridanus (Florida carpenter ant) (Eukaryotes > Animals > Insects > Hymenoptera)
Projected from a reference pathway through KEGG orthologs, so not all of it need apply to this organism.

Interactions and regulation (reference wiring, genes placed by orthology):
  Key: -> activation, -| inhibition, => induced expression, =| repressed expression, --- binding, -+- dissociation, ..> indirect effect, -/- lost interaction, ... state change.
  raptor --- Tor
  Tor --- Lst8
  the complex of raptor + Tor + Lst8 -| the complex of Atg1 + Atg13 + Atg101 (phosphorylation)
  the complex of raptor + Tor + Lst8 -> Tap42/105259423 [IGBP1]
  Tap42/105259423 [IGBP1] -> mts
  mts -| the complex of Atg1 + Atg13 + Atg101 (dephosphorylation)
  Atg1 -> Atg13
  Atg13 --- Atg101
  Pi3K59F -> 1-Phosphatidyl-D-myo-inositol (phosphorylation)
  Atg10 -> Atg12
  Atg5 --- Atg12
  Atg16 --- the complex of Atg12 + Atg5
  the complex of Atg16 + Atg12 + Atg5 -> Atg8a (indirect effect)
  the complex of Atg16 + Atg12 + Atg5 -> Atg3
  Atg3 -> Atg8a
  Atg4a/Atg4b -> Atg8a
  Atg4a/Atg4b -| the complex of Atg8a + Phosphatidylethanolamine
  Atg7 -> Atg12; Atg8a

Genes:
  raptor (105255545): regulatory-associated protein of mTOR isoform X1 [K07204]
  Tor (105256945): serine/threonine-protein kinase mTOR isoform X1 [K07203; EC 2.7.11.1]
  Lst8 (105253018): target of rapamycin complex subunit lst8 [K08266]
  Atg1 (105257917): serine/threonine-protein kinase ULK2 isoform X1 [K08269; EC 2.7.11.1]
  Atg13 (105257359): autophagy-related protein 13 isoform X1 [K08331]
  Atg101 (105248965): autophagy-related protein 101 [K19730]
  Tap42 (105256359): immunoglobulin-binding protein 1b [K17606]
  105259423: immunoglobulin-binding protein 1 [K17606]
  mts (105257262): serine/threonine-protein phosphatase 2A catalytic subunit alpha isoform [K04382; EC 3.1.3.16]
  Atg9 (105252894): autophagy-related protein 9A [K17907]
  Atg2 (105255919): autophagy-related protein 2 homolog B [K17906]
  Atg18a (105254477): WD repeat domain phosphoinositide-interacting protein 2 isoform X3 [K17908]
  Atg6 (105252075): beclin-1-like protein isoform X1 [K08334]
  Pi3K59F (105258094): phosphatidylinositol 3-kinase catalytic subunit type 3 [K00914; EC 2.7.1.137]
  Vps15 (105258125): phosphoinositide 3-kinase regulatory subunit 4 isoform X1 [K08333; EC 2.7.11.1]
  Atg12 (105256198): autophagy protein 12-like [K08336]
  Atg5 (105251575): autophagy protein 5 [K08339]
  Atg16 (105256678): autophagy-related protein 16-1 isoform X1 [K17890]
  Atg7 (105256347): ubiquitin-like modifier-activating enzyme atg7 [K08337]
  Atg10 (105253275): ubiquitin-like-conjugating enzyme ATG10 [K17888]
  Atg3 (105252816): ubiquitin-like-conjugating enzyme ATG3 [K08343]
  Atg8a (105256213): gamma-aminobutyric acid receptor-associated protein [K08341]
  Atg4a (105248882): cysteine protease ATG4B isoform X1 [K08342; EC 3.4.22.-]
  Atg4b (105254230): cysteine protease ATG4D isoform X1 [K08342; EC 3.4.22.-]

The pathway described above: Autophagy - other - Camponotus floridanus (Florida carpenter ant)
KEGG pathway cfo04136
Class: Cellular Processes > Transport and catabolism
